A KEGG organism pathway
Organism: Terriglobus albidus (Prokaryotes > Bacteria > Acidobacteriota > Terriglobus)
Derived from the reference map by orthology, which does not show that the pathway is active here.

Reaction sequence 1
(1) Phosphatidate => CDP-diacylglycerol. CTP + Phosphatidate <=> Diphosphate + CDP-diacylglycerol (R01799, EC 2.7.7.41). Catalysed by phosphatidate cytidylyltransferase: FTW19_24860.
(2) CDP-diacylglycerol => Phosphatidylserine. CDP-diacylglycerol + L-Serine <=> CMP + Phosphatidylserine (R01800, EC 2.7.8.8). Catalysed by CDP-diacylglycerol---serine O-phosphatidyltransferase: pssA (FTW19_09265).
(3) Phosphatidylserine => Phosphatidylethanolamine. Phosphatidylserine <=> Phosphatidylethanolamine + CO2 (R02055, EC 4.1.1.65). Catalysed by phosphatidylserine decarboxylase: FTW19_09260.

Further reactions
- Phosphatidylcholine => Choline phosphate + 1,2-Diacyl-sn-glycerol. Phosphatidylcholine + H2O <=> 1,2-Diacyl-sn-glycerol + Choline phosphate (R01312, EC 3.1.4.3). Catalysed by phospholipase C: FTW19_03095, FTW19_03875, FTW19_17160, FTW19_22795.
- sn-Glycero-3-phosphocholine => sn-Glycerol 3-phosphate + Choline. sn-Glycero-3-phosphocholine + H2O <=> Choline + sn-Glycerol 3-phosphate (R01030, EC 3.1.4.46). Catalysed by glycerophosphoryl diester phosphodiesterase: FTW19_12860, FTW19_15255, FTW19_18615, FTW19_21595.
- sn-Glycerol 3-phosphate <=> Glycerone phosphate. sn-Glycerol 3-phosphate + NAD+ <=> Glycerone phosphate + NADH + H+ (R00842, EC 1.1.1.94). Catalysed by glycerol-3-phosphate dehydrogenase (NAD(P)+): FTW19_12175.
- 1-Acyl-sn-glycerol 3-phosphate => Phosphatidate. Phosphatidate + CoA <=> 1-Acyl-sn-glycerol 3-phosphate + Acyl-CoA (R02241, EC 2.3.1.51). Catalysed by 1-acyl-sn-glycerol-3-phosphate acyltransferase: FTW19_25560.
- sn-Glycerol 3-phosphate <=> Glycerone phosphate. sn-Glycerol 3-phosphate + NADP+ <=> Glycerone phosphate + NADPH + H+ (R00844, EC 1.1.1.94). Catalysed by glycerol-3-phosphate dehydrogenase (NAD(P)+): FTW19_12175.
- sn-Glycerol 3-phosphate <=> Glycerone phosphate. sn-Glycerol 3-phosphate + FAD <=> Glycerone phosphate + FADH2 (R00848, EC 1.1.5.3). Catalysed by glycerol-3-phosphate dehydrogenase: FTW19_08570.
- sn-Glycerol 3-phosphate => 1-Acyl-sn-glycerol 3-phosphate. Acyl phosphate + sn-Glycerol 3-phosphate <=> 1-Acyl-sn-glycerol 3-phosphate + Orthophosphate (R12241, EC 2.3.1.275). Catalysed by acyl phosphate:glycerol-3-phosphate acyltransferase: plsY (FTW19_12180).
- Phosphatidylethanolamine => Ethanolamine phosphate + 1,2-Diacyl-sn-glycerol. Phosphatidylethanolamine + H2O <=> 1,2-Diacyl-sn-glycerol + Ethanolamine phosphate (R02052, EC 3.1.4.3). Catalysed by phospholipase C: FTW19_03095, FTW19_03875, FTW19_17160, FTW19_22795.
- Ethanolamine <=> Acetaldehyde. Ethanolamine <=> Acetaldehyde + Ammonia (R00749, EC 4.3.1.7). Catalysed by ethanolamine ammonia-lyase large subunit: FTW19_03250; ethanolamine ammonia-lyase small subunit: FTW19_03255.
- sn-Glycero-3-phosphoethanolamine => Ethanolamine + sn-Glycerol 3-phosphate. sn-Glycero-3-phosphoethanolamine + H2O <=> Ethanolamine + sn-Glycerol 3-phosphate (R01470, EC 3.1.4.46). Catalysed by glycerophosphoryl diester phosphodiesterase: FTW19_12860, FTW19_15255, FTW19_18615, FTW19_21595.
- CDP-diacylglycerol => Phosphatidylglycerophosphate. CDP-diacylglycerol + sn-Glycerol 3-phosphate <=> CMP + Phosphatidylglycerophosphate (R01801, EC 2.7.8.5). Catalysed by CDP-diacylglycerol---glycerol-3-phosphate 3-phosphatidyltransferase: pgsA (FTW19_07370).
- Phosphatidylglycerophosphate => Phosphatidylglycerol. Phosphatidylglycerophosphate + H2O <=> Phosphatidylglycerol + Orthophosphate (R02029, EC 3.1.3.27). Catalysed by phosphatidylglycerophosphatase A: FTW19_12195.
- Phosphatidylglycerol => 1,2-Diacyl-sn-glycerol + 1,2-Diacyl-sn-glycerol. Phosphatidylglycerol + H2O <=> 1,2-Diacyl-sn-glycerol + sn-Glycerol 3-phosphate (R02027, EC 3.1.4.3). Catalysed by phospholipase C: FTW19_03095, FTW19_03875, FTW19_17160, FTW19_22795.
- CDP-diacylglycerol + Phosphatidylglycerol => Cardiolipin. Phosphatidylglycerol + CDP-diacylglycerol <=> Cardiolipin + CMP (R02030, EC 2.7.8.41). Catalysed by cardiolipin synthase (CMP-forming): FTW19_00095.
- Phosphatidylglycerol => Cardiolipin. 2 Phosphatidylglycerol <=> Cardiolipin + Glycerol (R07390, EC 2.7.8.-). Catalysed by cardiolipin synthase A/B: FTW19_22190.

The pathway described above: Glycerophospholipid metabolism - Terriglobus albidus
KEGG pathway talb00564
Class: Metabolism > Lipid metabolism

Modules complete in this genome
- Phosphatidylethanolamine (PE) biosynthesis, PA => PS => PE (M00093)
